LPS core biosynthesis in Campylobacter portucalensis

Class: Bacterial outer membrane biogenesis. Proteins placed by automatic annotation (unreviewed entries).

Member: lipid IVA 3-deoxy-D-manno-octulosonic acid transferase (EC 2.4.99.12). Genes: F1B92_02605 (A0A6L5WGD2)
  lipid IVA (E. coli) + CMP-3-deoxy-beta-D-manno-octulosonate = alpha-Kdo-(2->6)-lipid IVA (E. coli) + CMP + H(+) [RHEA:28066]
